Organism: Xenorhabdus khoisanae. Proteins placed by automatic annotation (unreviewed entries).

Sub-pathway: pyridoxine 5'-phosphate from D-erythrose 4-phosphate
Step 1 of 5: erythrose-4-phosphate dehydrogenase (EC 1.2.1.72). Genes: gapA (AB204_00350, A0A0J5FXQ8)
  D-erythrose 4-phosphate + NAD(+) + H2O = 4-phospho-D-erythronate + NADH + 2 H(+) [RHEA:12056]
Step 2 of 5: 4-phosphoerythronate dehydrogenase (EC 1.1.1.290). Genes: pdxB (AB204_11000, A0A0J5IPC2)
  4-phospho-D-erythronate + NAD(+) = (R)-3-hydroxy-2-oxo-4-phosphooxybutanoate + NADH + H(+) [RHEA:18829]
Step 3 of 5: phosphoserine transaminase (EC 2.6.1.52). Genes: serC (AB204_03315, A0A0J5FWG5)
  O-phospho-L-serine + 2-oxoglutarate = 3-phosphooxypyruvate + L-glutamate [RHEA:14329]
  4-(phosphooxy)-L-threonine + 2-oxoglutarate = (R)-3-hydroxy-2-oxo-4-phosphooxybutanoate + L-glutamate [RHEA:16573]
Step 4 of 5: 4-hydroxythreonine-4-phosphate dehydrogenase (EC 1.1.1.262). Genes: pdxA (AB204_14080, A0A0J5IMX3)
  4-(phosphooxy)-L-threonine + NAD(+) = 3-amino-2-oxopropyl phosphate + CO2 + NADH [RHEA:32275]
Step 5 of 5: pyridoxine 5'-phosphate synthase (EC 2.6.99.2). Genes: pdxJ (AB204_08410, A0A0J5FTB1)
  3-amino-2-oxopropyl phosphate + 1-deoxy-D-xylulose 5-phosphate = pyridoxine 5'-phosphate + phosphate + 2 H2O + H(+) [RHEA:15265]

Pathway: pyridoxine 5'-phosphate biosynthesis (cofactor biosynthesis) in Xenorhabdus khoisanae.
